salicylic acid pharmacodynamics pathway
Pan paniscus, Rat Genome Database Pathway Ontology annotations

The pathway of salicylic acid-target interaction and of the biochemical or physiological responses to drug. Salicylic acid is used in the treatment of pain and inflammation and to reduce fever. Salts and esters of salicylic acid are known as salicylates. Genetic variations can cause differences in the response of the organism to the drug.

Identifier: PW:0002458
Parent terms: is a salicylic acid drug pathway
Evidence codes: ISO sequence orthology

Genes annotated directly: ISO from SMPDB (27):
TBXAS1 PTGIS CYP2U1 EPHX2 CYP4F3 ALOX12B CYP2E1 PTGDS CYP2C8 PRXL2B LTC4S GGT1 ALOX5 PTGS2 ALOX15 AKR1C3 LOC100971127 CYP2J2 ALOX12 CBR1 GPX1 CYP4F8 PTGES PTGS1 CYP4A11
LTA4H CYP2B6
